UMP biosynthesis via salvage pathway in Psittacicella hinzii

Class: Pyrimidine metabolism. Proteins placed by automatic annotation (unreviewed entries).

Sub-pathway: uracil from uridine (phosphorylase route)
Step 1 of 1: uridine phosphorylase (EC 2.4.2.3); pyrimidine-nucleoside phosphorylase (EC 2.4.2.2). Genes: CKF54_05350 (A0A3A1Y4E8), CKF58_03040 (A0A3A1YPW4)
  uridine + phosphate = alpha-D-ribose 1-phosphate + uracil [RHEA:24388]

Sub-pathway: UMP from uracil
Step 1 of 1: uracil phosphoribosyltransferase (EC 2.4.2.9). Genes: upp (CKF54_06105, A0A3A1Y0F8), upp (CKF58_06930, A0A3A1YDF4)
  UMP + diphosphate = 5-phospho-alpha-D-ribose 1-diphosphate + uracil [RHEA:13017]
